A KEGG organism pathway
Organism: Gymnodraco acuticeps (Eukaryotes > Animals > Fishes > other Teleostei)
Projected from a reference pathway through KEGG orthologs, so not all of it need apply to this organism.

Reactions
- L-Tyrosine => L-Tyrosyl-tRNA(Tyr). ATP + L-Tyrosine + tRNA(Tyr) <=> AMP + Diphosphate + L-Tyrosyl-tRNA(Tyr) (R02918, EC 6.1.1.1). Catalysed by tyrosyl-tRNA synthetase: yars2 (117547809), yars1 (117558687).
- L-Alanine => L-Alanyl-tRNA. ATP + L-Alanine + tRNA(Ala) <=> AMP + Diphosphate + L-Alanyl-tRNA (R03038, EC 6.1.1.7). Catalysed by alanyl-tRNA synthetase: aars1 (117559404).
- L-Arginine => L-Arginyl-tRNA(Arg). ATP + L-Arginine + tRNA(Arg) <=> AMP + Diphosphate + L-Arginyl-tRNA(Arg) (R03646, EC 6.1.1.19). Catalysed by arginyl-tRNA synthetase: rars2 (117548698), rars1 (117550629).
- L-Asparagine => L-Asparaginyl-tRNA(Asn). ATP + L-Asparagine + tRNA(Asn) <=> AMP + Diphosphate + L-Asparaginyl-tRNA(Asn) (R03648, EC 6.1.1.22). Catalysed by asparaginyl-tRNA synthetase: nars2 (117540474), nars1 (117549132).
- L-Asparaginyl-tRNA(Asn) => L-Aspartyl-tRNA(Asn). L-Asparaginyl-tRNA(Asn) + L-Glutamate + Orthophosphate + ADP <=> L-Aspartyl-tRNA(Asn) + L-Glutamine + ATP + H2O (R04212, EC 6.3.5.6). Catalysed by aspartyl-tRNA(Asn)/glutamyl-tRNA(Gln) amidotransferase subunit A: qrsl1 (117550052); aspartyl-tRNA(Asn)/glutamyl-tRNA(Gln) amidotransferase subunit B: gatb (117556198); aspartyl-tRNA(Asn)/glutamyl-tRNA(Gln) amidotransferase subunit C: 117560981, 117560983, 117560986.
- L-Cysteine => L-Cysteinyl-tRNA(Cys). ATP + L-Cysteine + tRNA(Cys) <=> AMP + Diphosphate + L-Cysteinyl-tRNA(Cys) (R03650, EC 6.1.1.16). Catalysed by cysteinyl-tRNA synthetase: cars2 (117539311), cars1 (117560387).
- L-Glutamine => Glutaminyl-tRNA. ATP + L-Glutamine + tRNA(Gln) <=> AMP + Diphosphate + Glutaminyl-tRNA (R03652, EC 6.1.1.18). Catalysed by glutaminyl-tRNA synthetase: qars1 (117543094).
- Glutaminyl-tRNA => L-Glutamyl-tRNA(Gln). Glutaminyl-tRNA + L-Glutamate + Orthophosphate + ADP <=> L-Glutamyl-tRNA(Gln) + L-Glutamine + ATP + H2O (R03905, EC 6.3.5.7). Catalysed by aspartyl-tRNA(Asn)/glutamyl-tRNA(Gln) amidotransferase subunit A: qrsl1; aspartyl-tRNA(Asn)/glutamyl-tRNA(Gln) amidotransferase subunit B: gatb; aspartyl-tRNA(Asn)/glutamyl-tRNA(Gln) amidotransferase subunit C: 117560981, 117560983, 117560986.
- Glycine => Glycyl-tRNA(Gly). ATP + Glycine + tRNA(Gly) <=> AMP + Diphosphate + Glycyl-tRNA(Gly) (R03654, EC 6.1.1.14). Catalysed by glycyl-tRNA synthetase: 117535845, 117535846.
- L-Isoleucine => L-Isoleucyl-tRNA(Ile). ATP + L-Isoleucine + tRNA(Ile) <=> AMP + Diphosphate + L-Isoleucyl-tRNA(Ile) (R03656, EC 6.1.1.5). Catalysed by isoleucyl-tRNA synthetase: iars1 (117547988), iars2 (117549914).
- L-Leucine => L-Leucyl-tRNA. ATP + L-Leucine + tRNA(Leu) <=> AMP + Diphosphate + L-Leucyl-tRNA (R03657, EC 6.1.1.4). Catalysed by leucyl-tRNA synthetase: lars1b (117540039), lars2 (117553737).
- L-Lysine => L-Lysyl-tRNA. ATP + L-Lysine + tRNA(Lys) <=> AMP + Diphosphate + L-Lysyl-tRNA (R03658, EC 6.1.1.6). Catalysed by lysyl-tRNA synthetase, class II: kars1 (117533275).
- L-Methionine => L-Methionyl-tRNA. ATP + L-Methionine + tRNA(Met) <=> AMP + Diphosphate + L-Methionyl-tRNA (R03659, EC 6.1.1.10). Catalysed by methionyl-tRNA synthetase: mars1 (117534137), mars2 (117541046).
- L-Methionyl-tRNA + 10-Formyltetrahydrofolate <=> Tetrahydrofolate + N-Formylmethionyl-tRNA (R03940, EC 2.1.2.9). Catalysed by methionyl-tRNA formyltransferase: mtfmt (117545346).
- L-Phenylalanine => L-Phenylalanyl-tRNA(Phe). ATP + L-Phenylalanine + tRNA(Phe) <=> AMP + Diphosphate + L-Phenylalanyl-tRNA(Phe) (R03660, EC 6.1.1.20). Catalysed by phenylalanyl-tRNA synthetase alpha chain: farsa (117535490); phenylalanyl-tRNA synthetase beta chain: farsb (117540023).
- L-Proline => L-Prolyl-tRNA(Pro). ATP + L-Proline + tRNA(Pro) <=> AMP + Diphosphate + L-Prolyl-tRNA(Pro) (R03661, EC 6.1.1.15). Catalysed by prolyl-tRNA synthetase: pars2 (117543005); bifunctional glutamyl/prolyl-tRNA synthetase: eprs1 (117557825).
- L-Serine => L-Seryl-tRNA(Ser). ATP + L-Serine + tRNA(Ser) <=> AMP + Diphosphate + L-Seryl-tRNA(Ser) (R03662, EC 6.1.1.11). Catalysed by seryl-tRNA synthetase: sars1 (117532901), sars2 (117535692).
- L-Threonine => L-Threonyl-tRNA(Thr). ATP + L-Threonine + tRNA(Thr) <=> AMP + Diphosphate + L-Threonyl-tRNA(Thr) (R03663, EC 6.1.1.3). Catalysed by threonyl-tRNA synthetase: 117536130, tars2 (117540988), 117549049, tars1 (117560280).
- L-Tryptophan => L-Tryptophanyl-tRNA(Trp). ATP + L-Tryptophan + tRNA(Trp) <=> AMP + Diphosphate + L-Tryptophanyl-tRNA(Trp) (R03664, EC 6.1.1.2). Catalysed by tryptophanyl-tRNA synthetase: wars1 (117556409).
- L-Valine => L-Valyl-tRNA(Val). ATP + L-Valine + tRNA(Val) <=> AMP + Diphosphate + L-Valyl-tRNA(Val) (R03665, EC 6.1.1.9). Catalysed by valyl-tRNA synthetase: vars2 (117539114), vars1 (117549577).
- L-Aspartate => L-Aspartyl-tRNA(Asp). tRNA(Asp) + L-Aspartate + ATP <=> L-Aspartyl-tRNA(Asp) + Diphosphate + AMP (R05577, EC 6.1.1.12). Catalysed by aspartyl-tRNA synthetase: dars2 (117548593); aspartyl-tRNA synthetase: dars1 (117560079).
- L-Glutamate => L-Glutamyl-tRNA(Glu). tRNA(Glu) + L-Glutamate + ATP <=> L-Glutamyl-tRNA(Glu) + Diphosphate + AMP (R05578, EC 6.1.1.17). Catalysed by glutamyl-tRNA synthetase: ears2 (117533121); bifunctional glutamyl/prolyl-tRNA synthetase: eprs1.
- L-Serine => L-Seryl-tRNA(Sec). ATP + L-Serine + tRNA(Sec) <=> AMP + Diphosphate + L-Seryl-tRNA(Sec) (R08218, EC 6.1.1.11). Catalysed by seryl-tRNA synthetase: sars1, sars2.
- L-Seryl-tRNA(Sec) => O-Phosphoseryl-tRNA(Sec). L-Seryl-tRNA(Sec) + ATP <=> O-Phosphoseryl-tRNA(Sec) + ADP (R08223, EC 2.7.1.164). Catalysed by O-phosphoseryl-tRNA(Sec) kinase: pstk (117543788).
- O-Phosphoseryl-tRNA(Sec) => L-Selenocysteinyl-tRNA(Sec). O-Phosphoseryl-tRNA(Sec) + Selenophosphoric acid + H2O <=> L-Selenocysteinyl-tRNA(Sec) + 2 Orthophosphate (R08224, EC 2.9.1.2). Catalysed by O-phospho-L-seryl-tRNASec:L-selenocysteinyl-tRNA synthase: sepsecs (117554260).

The pathway described above: Aminoacyl-tRNA biosynthesis - Gymnodraco acuticeps
KEGG pathway gacu00970
Class: Genetic Information Processing > Translation
